Organism: Aquipseudomonas ullengensis. Proteins placed by automatic annotation (unreviewed entries).

Sub-pathway: (S)-malate from isocitrate
Step 2 of 2: malate synthase (EC 2.3.3.9). Genes: glcB (H3H51_02415, A0A7W4LIL0), glcB (H3H51_20280, A0A7W4LQ99)
  glyoxylate + acetyl-CoA + H2O = (S)-malate + CoA + H(+) [RHEA:18181]

Pathway: glyoxylate cycle (carbohydrate metabolism) in Aquipseudomonas ullengensis.
